N(7)-methylguanine-tRNA biosynthesis in Streptacidiphilus pinicola

Class: tRNA modification. Proteins placed by automatic annotation (unreviewed entries).

Member: tRNA (guanine(46)-N(7))-methyltransferase (EC 2.1.1.33). Genes: trmB (DN069_38285, A0A2X0IAM9)
  guanosine(46) in tRNA + S-adenosyl-L-methionine = N(7)-methylguanosine(46) in tRNA + S-adenosyl-L-homocysteine [RHEA:42708]
